Coenzyme A biosynthesis in Idiomarina fontislapidosi

Class: Cofactor biosynthesis. Proteins placed by automatic annotation (unreviewed entries).

Sub-pathway: CoA from (R)-pantothenate
Step 1 of 5: pantothenate kinase (EC 2.7.1.33). Genes: coaX (CWE25_08995, A0A432XUP7)
  (R)-pantothenate + ATP = (R)-4'-phosphopantothenate + ADP + H(+) [RHEA:16373]
Step 3 of 5: phosphopantothenoylcysteine decarboxylase (EC 4.1.1.36); phosphopantothenate--cysteine ligase (CTP) (EC 6.3.2.5). Genes: coaBC (CWE25_09800, A0A432XTU9)
  N-[(R)-4-phosphopantothenoyl]-L-cysteine + H(+) = (R)-4'-phosphopantetheine + CO2 [RHEA:16793]
  (R)-4'-phosphopantothenate + L-cysteine + CTP = N-[(R)-4-phosphopantothenoyl]-L-cysteine + CMP + diphosphate + H(+) [RHEA:19397]
Step 4 of 5: pantetheine-phosphate adenylyltransferase (EC 2.7.7.3). Genes: coaD (CWE25_09965, A0A432XTY0)
  (R)-4'-phosphopantetheine + ATP + H(+) = 3'-dephospho-CoA + diphosphate [RHEA:19801]
Step 5 of 5: dephospho-CoA kinase (EC 2.7.1.24). Genes: coaE (CWE25_06940, A0A432Y2D4)
  3'-dephospho-CoA + ATP = ADP + CoA + H(+) [RHEA:18245]
